EMBL GEMs Dickeya paradisiaca NCPPB 2511: Murein Recycling
Organism: Dickeya paradisiaca NCPPB 2511
30 reactions and 30 genes.
The model file names no subsystems; reactions are grouped by the subsystem or pathway that their identifiers have in BiGG, VMH, KEGG or MetaCyc, so a group may be only a fragment of its pathway.

1. Murein D,D-endopeptidase (murein3px4p) (periplasm) (MDDEP2pp)
   H2O + Two disacharide linked murein units, tripeptide crosslinked tetrapeptide (A2pm->D-ala) (middle of chain) -> Two linked disacharide tetrapeptide and tripeptide murein units (uncrosslinked, middle of chain)  (periplasm)
   Genes: WP_015854275.1 or WP_015855018.1 or WP_023638358.1

2. Murein lytic transglycosylase (murein4p3p) (periplasm) (MLTGY2pp)
   Two linked disacharide tetrapeptide and tripeptide murein units (uncrosslinked, middle of chain) -> N-Acetyl-D-glucosamine(anhydrous)N-Acetylmuramyl-tripeptide + N-Acetyl-D-glucosamine(anhydrous)N-Acetylmuramyl-tetrapeptide  (periplasm)
   Genes: WP_012764194.1 or WP_015854454.1 or WP_015854524.1 or WP_015854703.1 or WP_015854900.1 or WP_023638427.1

3. N-Acetyl-D-glucosamine(anhydrous)N-Acetylmuramyl-tripeptide amidase (periplasm) (AGM3PApp)
   N-Acetyl-D-glucosamine(anhydrous)N-Acetylmuramyl-tripeptide + H2O -> L-alanine-D-glutamate-meso-2,6-diaminoheptanedioate + N-Acetyl-D-glucosamine(anhydrous)N-Acetylmuramic acid  (periplasm)
   Genes: WP_015854680.1 or WP_023638125.1

4. GlcNAc-anhMurNAc transport in via proton symport (periplasm) (AGMt2pp)
   N-Acetyl-D-glucosamine(anhydrous)N-Acetylmuramic acid [periplasm] + H+ [periplasm] -> N-Acetyl-D-glucosamine(anhydrous)N-Acetylmuramic acid [cytosol] + H+ [cytosol]
   Genes: WP_015854559.1

5. N-Acetyl-D-glucosamine(anhydrous)N-Acetylmuramyl beta -1,4-N-acetylglucosaminidase (AGMH)
   N-Acetyl-D-glucosamine(anhydrous)N-Acetylmuramic acid + H2O -> N-Acetyl-D-glucosamine + 1,6-anhydrous-N-Acetylmuramate  (cytosol)
   Genes: WP_023638253.1

6. N-acetylglucosamine kinase (ACGAMK), EC 2.7.1.59
   N-Acetyl-D-glucosamine + ATP -> N-Acetyl-D-glucosamine 6-phosphate + ADP + H+  (cytosol)
   Genes: WP_012765235.1

7. 1,6-anhydrous-N-Acetylmuramate kinase (ANHMK)
   1,6-anhydrous-N-Acetylmuramate + ATP + H2O -> N-acetylmuramate 6-phosphate + ADP + H+  (cytosol)
   Genes: WP_012765305.1

8. GlcNAc-anhMurNAc tripeptide transport in via proton symport (periplasm) (AGM3Pt2pp)
   N-Acetyl-D-glucosamine(anhydrous)N-Acetylmuramyl-tripeptide [periplasm] + H+ [periplasm] -> N-Acetyl-D-glucosamine(anhydrous)N-Acetylmuramyl-tripeptide [cytosol] + H+ [cytosol]
   Genes: WP_015854559.1

9. N-Acetyl-D-glucosamine(anhydrous)N-Acetylmuramyl-tripeptide amidase (AGM3PA)
   N-Acetyl-D-glucosamine(anhydrous)N-Acetylmuramyl-tripeptide + H2O -> L-alanine-D-glutamate-meso-2,6-diaminoheptanedioate + N-Acetyl-D-glucosamine(anhydrous)N-Acetylmuramic acid  (cytosol)
   Genes: WP_012764299.1

10. L-alanyl-gamma-D-glutamyl-meso-diaminopimelate hydrolase (LADGMDH)
   L-alanine-D-glutamate-meso-2,6-diaminoheptanedioate + H2O -> Meso-2,6-Diaminoheptanedioate + L-alanine-D-glutamate  (cytosol)
   Genes: WP_012765348.1

11. L-alanyl-gamma-glutamate epimerase (ALAGLUE), EC 5.1.1.20
   L-alanine-D-glutamate <-> L-alanine-L-glutamate  (cytosol)
   Genes: WP_012763790.1

12. L-alanyl-gamma-L-glutamate peptidase (LALGP), EC 3.4.13.18
   L-alanine-L-glutamate + H2O -> L-Alanine + L-Glutamate  (cytosol)
   Genes: WP_012764553.1

13. UDP-N-acetylmuramate:L-alanyl-gamma-D-glutamyl-meso-diaminopimelate ligase (UM3PL)
   L-alanine-D-glutamate-meso-2,6-diaminoheptanedioate + ATP + UDP-N-acetylmuramate -> ADP + H+ + Phosphate + UDP-N-acetylmuramoyl-L-alanyl-D-gamma-glutamyl-meso-2,6-diaminopimelate  (cytosol)
   Genes: WP_012764171.1

14. N-Acetyl-D-glucosamine(anhydrous)N-Acetylmuramyl-tripeptide beta -1,4-N-acetylglucosaminidase (AGM3PH)
   N-Acetyl-D-glucosamine(anhydrous)N-Acetylmuramyl-tripeptide + H2O -> N-Acetyl-D-glucosamine + 1,6-anhydrous-N-Acetylmuramyl-tripeptide  (cytosol)
   Genes: WP_023638253.1

15. Anhydrous-N-Acetylmuramyl-tripeptide amidase (AM3PA)
   1,6-anhydrous-N-Acetylmuramyl-tripeptide + H2O -> L-alanine-D-glutamate-meso-2,6-diaminoheptanedioate + 1,6-anhydrous-N-Acetylmuramate  (cytosol)
   Genes: WP_012764299.1

16. N-Acetyl-D-glucosamine(anhydrous)N-Acetylmuramyl-tetrapeptide amidase (periplasm) (AGM4PApp)
   N-Acetyl-D-glucosamine(anhydrous)N-Acetylmuramyl-tetrapeptide + H2O -> L-alanine-D-glutamate-meso-2,6-diaminoheptanedioate-D-alanine + N-Acetyl-D-glucosamine(anhydrous)N-Acetylmuramic acid  (periplasm)
   Genes: WP_015854680.1 or WP_023638125.1

17. Tetrapeptide (LalaDgluMdapDala) transport via ABC system (periplasm) (4PEPTabcpp)
   ATP [cytosol] + H2O [cytosol] + L-alanine-D-glutamate-meso-2,6-diaminoheptanedioate-D-alanine [periplasm] -> L-alanine-D-glutamate-meso-2,6-diaminoheptanedioate-D-alanine [cytosol] + ADP [cytosol] + H+ [cytosol] + Phosphate [cytosol]
   Genes: WP_012765557.1 and WP_012765558.1 and WP_012765559.1 and WP_012765560.1 and WP_012765561.1

18. UDP-N-acetylmuramate:L-alanyl-gamma-D-glutamyl-meso-diaminopimelate-D-alanine ligase (UM4PL)
   L-alanine-D-glutamate-meso-2,6-diaminoheptanedioate-D-alanine + ATP + UDP-N-acetylmuramate -> ADP + H+ + Phosphate + UDP-N-acetylmuramoyl-L-alanyl-D-gamma-glutamyl-meso-2,6-diaminopimelate-D-alanine  (cytosol)
   Genes: WP_012764171.1

19. UDP-N-acetylmuramoyl-L-alanyl-D-gamma-glutamyl-meso-2,6-diaminopimelate-D-alanine L,D-carboxypeptidase (UM4PCP)
   H2O + UDP-N-acetylmuramoyl-L-alanyl-D-gamma-glutamyl-meso-2,6-diaminopimelate-D-alanine -> D-Alanine + UDP-N-acetylmuramoyl-L-alanyl-D-gamma-glutamyl-meso-2,6-diaminopimelate  (cytosol)

20. GlcNAc-anhMurNAc tetrapeptide transport in via proton symport (periplasm) (AGM4Pt2pp)
   N-Acetyl-D-glucosamine(anhydrous)N-Acetylmuramyl-tetrapeptide [periplasm] + H+ [periplasm] -> N-Acetyl-D-glucosamine(anhydrous)N-Acetylmuramyl-tetrapeptide [cytosol] + H+ [cytosol]
   Genes: WP_015854559.1

21. N-Acetyl-D-glucosamine(anhydrous)N-Acetylmuramyl-tetrapeptide amidase (AGM4PA)
   N-Acetyl-D-glucosamine(anhydrous)N-Acetylmuramyl-tetrapeptide + H2O -> L-alanine-D-glutamate-meso-2,6-diaminoheptanedioate-D-alanine + N-Acetyl-D-glucosamine(anhydrous)N-Acetylmuramic acid  (cytosol)
   Genes: WP_012764299.1

22. N-Acetyl-D-glucosamine(anhydrous)N-Acetylmuramyl-tetrapeptide beta -1,4-N-acetylglucosaminidase (AGM4PH)
   N-Acetyl-D-glucosamine(anhydrous)N-Acetylmuramyl-tetrapeptide + H2O -> N-Acetyl-D-glucosamine + 1,6-anhydrous-N-Acetylmuramyl-tetrapeptide  (cytosol)
   Genes: WP_023638253.1

23. Anhydrous-N-Acetylmuramyl-tetrapeptide amidase (AM4PA)
   1,6-anhydrous-N-Acetylmuramyl-tetrapeptide + H2O -> L-alanine-D-glutamate-meso-2,6-diaminoheptanedioate-D-alanine + 1,6-anhydrous-N-Acetylmuramate  (cytosol)
   Genes: WP_012764299.1

24. Murein D,D-endopeptidase (murein5px4p) (periplasm) (MDDEP3pp)
   H2O + Two disacharide linked murein units, pentapeptide crosslinked tetrapeptide (A2pm->D-ala) (middle of chain) -> Two linked disacharide pentapeptide and tetrapeptide murein units (uncrosslinked, middle of chain)  (periplasm)
   Genes: WP_015854275.1 or WP_015855018.1 or WP_023638358.1

25. Murein D,D-endopeptidase (murein4px4px4p) (periplasm) (MDDEP4pp)
   H2O + Three disacharide linked murein units (tetrapeptide crosslinked tetrapeptide (A2pm->D-ala) & tetrapeptide corsslinked tetrapeptide (A2pm->D-ala)) (middle of chain) -> Three disacharide linked murein units (tetrapeptide crosslinked tetrapeptide (A2pm->D-ala), one uncrosslinked tetrapaptide) (middle of chain)  (periplasm)
   Genes: WP_015854275.1 or WP_015855018.1 or WP_023638358.1

26. Murein lytic transglycosylase (murein4px4p4p) (periplasm) (MLTGY4pp)
   Three disacharide linked murein units (tetrapeptide crosslinked tetrapeptide (A2pm->D-ala), one uncrosslinked tetrapaptide) (middle of chain) -> N-Acetyl-D-glucosamine(anhydrous)N-Acetylmuramyl-tetrapeptide + Two disacharide linked murein units, tetrapeptide corsslinked tetrapeptide (A2pm->D-ala) (middle of chain)  (periplasm)
   Genes: WP_012764194.1 or WP_015854454.1 or WP_015854524.1 or WP_015854703.1 or WP_015854900.1 or WP_023638427.1

27. Murein D,D-endopeptidase (murein4px4p) (periplasm) (MDDEP1pp)
   H2O + Two disacharide linked murein units, tetrapeptide corsslinked tetrapeptide (A2pm->D-ala) (middle of chain) -> Two linked disacharide tetrapeptide murein units (uncrosslinked, middle of chain)  (periplasm)
   Genes: WP_015854275.1 or WP_015855018.1 or WP_023638358.1

28. Murein lytic transglycosylase (murein4p4p) (periplasm) (MLTGY1pp)
   Two linked disacharide tetrapeptide murein units (uncrosslinked, middle of chain) -> 2 N-Acetyl-D-glucosamine(anhydrous)N-Acetylmuramyl-tetrapeptide  (periplasm)
   Genes: WP_012764194.1 or WP_015854454.1 or WP_015854524.1 or WP_015854703.1 or WP_015854900.1 or WP_023638427.1

29. Murein L,D-endopeptidase (murein5px3p) (periplasm) (MLDEP2pp)
   H2O + Two disacharide linked murein units, pentapeptide corsslinked tripeptide (A2pm->A2pm) (middle of chain) -> Two linked disacharide pentapeptide and tripeptide murein units (uncrosslinked, middle of chain)  (periplasm)
   Genes: WP_012763818.1 or WP_012764499.1 or WP_012764691.1 or WP_012765575.1 or WP_015853837.1

30. Murein lytic transglycosylase (murein3p3p) (periplasm) (MLTGY3pp)
   Two linked disacharide tripeptide murein units (uncrosslinked, middle of chain) -> 2 N-Acetyl-D-glucosamine(anhydrous)N-Acetylmuramyl-tripeptide  (periplasm)
   Genes: WP_012764194.1 or WP_015854454.1 or WP_015854524.1 or WP_015854703.1 or WP_015854900.1 or WP_023638427.1